Organism: Streptomyces cacaoi. Proteins placed by automatic annotation (unreviewed entries).

Other members. Genes: prcB_1 (SCA03_56670, A0A4Y3R5Y3), prcB_2 (SCA03_60820, A0A4Y3R7C8), pup (SCA03_60830, A0A4Y3R7D7), pafA (SCA03_60780, A0A4Y3R9Z1), prcA (SCA03_60810, A0A4Y3RCQ8)

Pathway: proteasomal Pup-dependent pathway (protein degradation) in Streptomyces cacaoi.
